Organism: Marchantia polymorpha
Source: MapMan bin assignment (MapMan store resource 538)

Genes assigned to this bin (5):
mapoly0041s0133, mapoly0041s0134, mapoly0059s0010, mapoly0180s0005, mapoly0035s0096

MapMan bin: Chromatin organisation > post-translational histone modification > PRC1 bifunctional histone ubiquitination and methylation reader complex > associated factors > methylation reader (SHL/EBS)
Identifier: 12.3.4.2.1
Parent bin: Chromatin organisation > post-translational histone modification > PRC1 bifunctional histone ubiquitination and methylation reader complex > associated factors
